AGORA2 Bifidobacterium gallicum DSM 20093: Terpenoid backbone biosynthesis
Organism: Bifidobacterium gallicum DSM 20093
10 reactions and 7 genes.

1. 1-deoxy-D-xylulose 5-phosphate synthase (DXPS), EC 4.1.3.37
   Glyceraldehyde 3-phosphate + H+ + Pyruvate => CO2 + 1-deoxy-D-xylulose 5-phosphate  (cytosol)
   Genes: 561180.4.895.peg
   MetaNetX MNXR55306

2. 1-deoxy-D-xylulose reductoisomerase, reversible (DXPRIr), EC 1.1.1.267
   1-deoxy-D-xylulose 5-phosphate + H+ + NADPH <=> 2-C-methyl-D-erythritol 4-phosphate + NADP+  (cytosol)
   Genes: 561180.4.peg.259
   MetaNetX MNXR1818

3. 2-C-methyl-D-erythritol 4-phosphate cytidylyltransferase (MEPCT), EC 2.7.7.60
   2-C-methyl-D-erythritol 4-phosphate + CTP + H+ => 4-(cytidine 5-diphospho)-2-C-methyl-D-erythritol + Diphosphate  (cytosol)
   Genes: 561180.4.peg.1127
   MetaNetX MNXR69431

4. 4-(cytidine 5-diphospho)-2-C-methyl-D-erythritol kinase (CDPMEK), EC 2.7.1.148
   4-(cytidine 5-diphospho)-2-C-methyl-D-erythritol + ATP => 2-phospho-4-(cytidine 5-diphospho)-2-C-methyl-D-erythritol + ADP + H+  (cytosol)
   Genes: 561180.4.peg.1369
   MetaNetX MNXR1102

5. 2-C-methyl-D-erythritol 2,4-cyclodiphosphate synthase (MECDPS), EC 4.6.1.12
   2-phospho-4-(cytidine 5-diphospho)-2-C-methyl-D-erythritol => 2-C-methyl-D-erythritol 2,4-cyclodiphosphate + CMP  (cytosol)
   Genes: 561180.4.peg.1479
   MetaNetX MNXR3474

6. 2C-methyl-D-erythritol 2,4 cyclodiphosphate dehydratase (MECDPDH2), EC 1.17.7.1
   2-C-methyl-D-erythritol 2,4-cyclodiphosphate + NADH => 1-hydroxy-2-methyl-2-(E)-butenyl 4-diphosphate + H2O + NAD+  (cytosol)
   Genes: 561180.4.peg.260
   MetaNetX MNXR55700

7. 1-hydroxy-2-methyl-2-(E)-butenyl 4-diphosphate reductase (dmpp) (DMPPS), EC 1.17.1.2
   1-hydroxy-2-methyl-2-(E)-butenyl 4-diphosphate + H+ + NADH => Dimethylallyl diphosphate + H2O + NAD+  (cytosol)
   Genes: 561180.4.peg.336
   MetaNetX MNXR68731

8. 4-hydroxy-3-methylbut-2-enyl diphosphate reductase (NADP), reversible (DMPPS2r), EC 1.17.1.2
   1-hydroxy-2-methyl-2-(E)-butenyl 4-diphosphate + H+ + NADPH <=> Dimethylallyl diphosphate + H2O + NADP+  (cytosol)
   Genes: 561180.4.peg.336
   MetaNetX MNXR71767

9. 1-hydroxy-2-methyl-2-(E)-butenyl 4-diphosphate reductase (ipdp) (IPDPS), EC 1.17.1.2
   1-hydroxy-2-methyl-2-(E)-butenyl 4-diphosphate + H+ + NADH => H2O + Isopentenyl diphosphate + NAD+  (cytosol)
   Genes: 561180.4.peg.336
   MetaNetX MNXR55660

10. isopentenyl-diphosphateNAD(P)+ oxidoreductase (IPDPS2), EC 1.17.1.2
   1-hydroxy-2-methyl-2-(E)-butenyl 4-diphosphate + H+ + NADPH => H2O + Isopentenyl diphosphate + NADP+  (cytosol)
   Genes: 561180.4.peg.336
   MetaNetX MNXR57060